XMP biosynthesis via salvage pathway in Alkalidesulfovibrio alkalitolerans DSM 16529

Class: Purine metabolism. Proteins placed by automatic annotation (unreviewed entries).

Other members. Genes: dsat_0016 (S7UPX7)
